1-deoxy-D-xylulose 5-phosphate biosynthesis in Cocleimonas flava

Class: Metabolic intermediate biosynthesis. Proteins placed by automatic annotation (unreviewed entries).

Sub-pathway: 1-deoxy-D-xylulose 5-phosphate from D-glyceraldehyde 3-phosphate and pyruvate
Step 1 of 1: 1-deoxy-D-xylulose-5-phosphate synthase (EC 2.2.1.7). Genes: dxs (EV695_0514, A0A4R1F366)
  D-glyceraldehyde 3-phosphate + pyruvate + H(+) = 1-deoxy-D-xylulose 5-phosphate + CO2 [RHEA:12605]
